(R,R)-butane-2,3-diol biosynthesis in Aspergillus sergii

Class: Polyol metabolism. Proteins placed by automatic annotation (unreviewed entries).

Sub-pathway: (R,R)-butane-2,3-diol from pyruvate
Step 2 of 3: acetolactate decarboxylase (EC 4.1.1.5). Genes: BDV39DRAFT_171143 (A0A5N6XD08)
  (2S)-2-acetolactate + H(+) = (R)-acetoin + CO2 [RHEA:21580]
